# Secondary metabolism > phenolics > flavonoid biosynthesis > polyketide/acetate pathway > hydroxyacyl-CoA dehydrogenase (HCD)

Organism: Brassica rapa
Source: MapMan bin assignment (PLAZA 5.0)

Genes assigned to this bin (1):
- BraA02t06383Z

Identifier: 9.2.2.1.2
Parent bin: Secondary metabolism > phenolics > flavonoid biosynthesis > polyketide/acetate pathway
